XMP biosynthesis via de novo pathway in Inconstantimicrobium porci

Class: Purine metabolism. Proteins placed by automatic annotation (unreviewed entries).

Sub-pathway: XMP from IMP
Step 1 of 1: IMP dehydrogenase (EC 1.1.1.205). Genes: guaB (FYJ33_02275, A0A7X2MWD0)
  IMP + NAD(+) + H2O = XMP + NADH + H(+) [RHEA:11708]
